Murein Biosynthesis in Agromyces cerinus subsp cerinus DSM 8595
Subsystem of EMBL GEMs Agromyces cerinus subsp cerinus DSM 8595, a genome-scale metabolic model of Agromyces cerinus subsp cerinus DSM 8595. It holds 3 reactions and 4 genes.
The model file names no subsystems; reactions are grouped by the subsystem or pathway that their identifiers have in BiGG, VMH, KEGG or MetaCyc, so a group may be only a fragment of its pathway.

1. Murein polymerizing transglycosylase (MPTG)
   2 Undecaprenyl-diphospho-N-acetylmuramoyl-(N-acetylglucosamine)-L-ala-D-glu-meso-2,6-diaminopimeloyl-D-ala-D-ala [cytosol] → 2 H+ [cytosol] + 2 Undecaprenyl diphosphate [cytosol] + Two linked disacharide pentapeptide murein units (uncrosslinked, middle of chain) [periplasm]
   Genes: WP_074260478.1 or WP_084183488.1

2. Murein crosslinking transpeptidase 1A:(A2pm->D-ala) (periplasm) (MCTP1App)
   Two linked disacharide pentapeptide murein units (uncrosslinked, middle of chain) → D-Alanine + Two disacharide linked murein units, pentapeptide crosslinked tetrapeptide (A2pm->D-ala) (middle of chain)  (periplasm)
   Genes: WP_074260478.1

3. Murein D,D-carboxypeptidase (murein5px4p) (periplasm) (MDDCP1pp), EC 3.4.16.4
   H2O + Two disacharide linked murein units, pentapeptide crosslinked tetrapeptide (A2pm->D-ala) (middle of chain) → D-Alanine + Two disacharide linked murein units, tetrapeptide corsslinked tetrapeptide (A2pm->D-ala) (middle of chain)  (periplasm)
   Genes: WP_074258474.1 or WP_084183571.1